EMBL GEMs Acinetobacter beijerinckii CIP 110307: 4 hydroxyphenylacetate catabolism
Organism: Acinetobacter beijerinckii CIP 110307
5 reactions and 4 genes.
The model file names no subsystems; reactions are grouped by the subsystem or pathway that their identifiers have in BiGG, VMH, KEGG or MetaCyc, so a group may be only a fragment of its pathway.

reaction | equation | compartment | EC | gene rule | PMID
HPA3MO: 4 hydroxyphenylacetate 3 monooxygenase nadh | H+ + NADH + O2 + 4-Hydroxyphenylacetate → H2O + NAD+ + 3-4-Dihydroxyphenylacetate | cytosol | 1.14.14.9 | thiM [WP_005058466_1] | -
DHPDO: 3 4 dihydroxyphenylacetate 2 3 dioxygenase | O2 + 3-4-Dihydroxyphenylacetate → H+ + 2-Hydroxy-5-carboxymethylmuconate-Semialdehyde | cytosol | 1.13.11.15 | - | -
CMCMSAD: 4 carboxy 2 hydroxymuconate 6 semialdehyde dehydrogenase | H2O + NAD+ + 2-Hydroxy-5-carboxymethylmuconate-Semialdehyde → 2 H+ + NADH + 5-Carboxymethyl-2-hydroxymuconate | cytosol | 1.2.1.60 | F933_RS14430 [WP_005062445_1] | -
CMHMI: 5 carboxymethyl 2 hydroxymuconate delta isomerase | 5-Carboxymethyl-2-hydroxymuconate → 5-Carboxy-2-oxohept-3-enedioate | cytosol | 5.3.3.10 | F933_RS03210 [WP_005058465_1] | -
OPTCCL: 5 carboxy 2 oxohept 3 enedioate decarboxylation | H+ + 5-Carboxy-2-oxohept-3-enedioate → CO2 + 2-Hydroxyhepta-2-4-dienedioate | cytosol | - | F933_RS06600 [WP_005059677_1] | -